AMP biosynthesis via de novo pathway in Gynuella sunshinyii YC6258

Class: Purine metabolism. Proteins placed by automatic annotation (unreviewed entries).

Sub-pathway: AMP from IMP
Step 1 of 2: adenylosuccinate synthase (EC 6.3.4.4). Genes: purA (YC6258_01030, A0A0C5V0I6), purA (YC6258_02336, A0A0C5VVB4)
  IMP + L-aspartate + GTP = N(6)-(1,2-dicarboxyethyl)-AMP + GDP + phosphate + 2 H(+) [RHEA:15753]
Step 2 of 2: adenylosuccinate lyase (EC 4.3.2.2). Genes: YC6258_03354 (A0A0C5V7J2)
  N(6)-(1,2-dicarboxyethyl)-AMP = fumarate + AMP [RHEA:16853]
  (2S)-2-[5-amino-1-(5-phospho-beta-D-ribosyl)imidazole-4-carboxamido]succinate = 5-amino-1-(5-phospho-beta-D-ribosyl)imidazole-4-carboxamide + fumarate [RHEA:23920]
Step 2 of 2: adenylosuccinate lyase (EC 4.3.2.2). Genes: YC6258_01031 (A0A0C5VFV5)
  (2S)-2-[5-amino-1-(5-phospho-beta-D-ribosyl)imidazole-4-carboxamido]succinate = 5-amino-1-(5-phospho-beta-D-ribosyl)imidazole-4-carboxamide + fumarate [RHEA:23920]
  N(6)-(1,2-dicarboxyethyl)-AMP = fumarate + AMP [RHEA:16853]
